Isopentenyl diphosphate biosynthesis via DXP pathway in Thermus filiformis

Class: Isoprenoid biosynthesis. Proteins placed by automatic annotation (unreviewed entries).

Sub-pathway: isopentenyl diphosphate from 1-deoxy-D-xylulose 5-phosphate
Step 1 of 6: 1-deoxy-D-xylulose-5-phosphate reductoisomerase (EC 1.1.1.267). Genes: dxr (THFILI_07250, A0A0A2XD95)
  2-C-methyl-D-erythritol 4-phosphate + NADP(+) = 1-deoxy-D-xylulose 5-phosphate + NADPH + H(+) [RHEA:13717]
Step 2 of 6: 2-C-methyl-D-erythritol 4-phosphate cytidylyltransferase (EC 2.7.7.60). Genes: ispD (THFILI_06345, A0A0A2WNP1)
  2-C-methyl-D-erythritol 4-phosphate + CTP + H(+) = 4-CDP-2-C-methyl-D-erythritol + diphosphate [RHEA:13429]
Step 3 of 6: 4-(cytidine 5'-diphospho)-2-C-methyl-D-erythritol kinase (EC 2.7.1.148). Genes: ispE (THFILI_06340, A0A0A2WU01)
  4-CDP-2-C-methyl-D-erythritol + ATP = 4-CDP-2-C-methyl-D-erythritol 2-phosphate + ADP + H(+) [RHEA:18437]
Step 4 of 6: 2-C-methyl-D-erythritol 2,4-cyclodiphosphate synthase (EC 4.6.1.12). Genes: ispF (THFILI_04480, A0A0A2WTW0)
  4-CDP-2-C-methyl-D-erythritol 2-phosphate = 2-C-methyl-D-erythritol 2,4-cyclic diphosphate + CMP [RHEA:23864]
Step 5 of 6: (E)-4-hydroxy-3-methylbut-2-enyl-diphosphate synthase (flavodoxin) (EC 1.17.7.3). Genes: ispG (THFILI_05530, A0A0A2WM77)
  (2E)-4-hydroxy-3-methylbut-2-enyl diphosphate + oxidized [flavodoxin] + H2O + 2 H(+) = 2-C-methyl-D-erythritol 2,4-cyclic diphosphate + reduced [flavodoxin] [RHEA:43604]
Step 6 of 6: 4-hydroxy-3-methylbut-2-enyl diphosphate reductase (EC 1.17.7.4). Genes: ispH (THFILI_08820, A0A0A2X773)
  isopentenyl diphosphate + 2 oxidized [2Fe-2S]-[ferredoxin] + H2O = (2E)-4-hydroxy-3-methylbut-2-enyl diphosphate + 2 reduced [2Fe-2S]-[ferredoxin] + 2 H(+) [RHEA:24488]
  dimethylallyl diphosphate + 2 oxidized [2Fe-2S]-[ferredoxin] + H2O = (2E)-4-hydroxy-3-methylbut-2-enyl diphosphate + 2 reduced [2Fe-2S]-[ferredoxin] + 2 H(+) [RHEA:24825]
